Regulon: LOC_Os01g07480 targets (part 2 of 11)
Species: Oryza sativa Japonica Group
Database: PlantRegMap

Genes with the motif in their promoter, continued:
LOC_Os01g42020, LOC_Os04g56730, LOC_Os08g11270, LOC_Os12g35850, LOC_Os08g37605, LOC_Os01g10320, LOC_Os03g58720, LOC_Os11g18630, LOC_Os11g11030, LOC_Os07g39720, LOC_Os03g05720, LOC_Os06g04169, LOC_Os07g03190, LOC_Os09g10400, LOC_Os09g06240, LOC_Os12g19830, LOC_Os09g01360, LOC_Os02g15810, LOC_Os03g63320, LOC_Os01g58170, LOC_Os04g42820, LOC_Os10g08080, LOC_Os12g37430, LOC_Os04g46894, LOC_Os12g42100,
LOC_Os01g51530, LOC_Os09g15835, LOC_Os05g21110, LOC_Os02g58010, LOC_Os11g16290, LOC_Os07g36960, LOC_Os01g49780, LOC_Os04g32180, LOC_Os03g08190, LOC_Os11g15200, LOC_Os11g13840, LOC_Os08g26720, LOC_Os07g33220, LOC_Os10g40360, LOC_Os07g08190, LOC_Os04g31700, LOC_Os03g64190, LOC_Os10g13900, LOC_Os04g14204, LOC_Os07g05450, LOC_Os02g02850, LOC_Os04g30320, LOC_Os04g24200, LOC_Os07g49050, LOC_Os10g28550,
LOC_Os09g19150, LOC_Os03g51900, LOC_Os07g35960, LOC_Os03g41612, LOC_Os08g39470, LOC_Os01g08690, LOC_Os08g41030, LOC_Os05g34940, LOC_Os11g26290, LOC_Os10g06330, LOC_Os07g08050, LOC_Os05g29680, LOC_Os10g10560, LOC_Os04g48570, LOC_Os07g36490, LOC_Os02g50460, LOC_Os06g26170, LOC_Os05g04310, LOC_Os01g19548, LOC_Os05g41590, LOC_Os10g01880, LOC_Os04g30680, LOC_Os03g40310, LOC_Os05g49670, LOC_Os01g60660,
LOC_Os02g42710, LOC_Os11g11256, LOC_Os10g34270, LOC_Os01g58114, LOC_Os01g49890, LOC_Os03g37770, LOC_Os07g08380, LOC_Os03g04910, LOC_Os09g29150, LOC_Os03g28090, LOC_Os08g07640, LOC_Os08g43220, LOC_Os07g04750, LOC_Os07g35680, LOC_Os06g43820, LOC_Os01g16840, LOC_Os07g25130, LOC_Os11g11230, ChrSy.fgenesh.gene.71, LOC_Os11g13694, LOC_Os05g32480, LOC_Os12g42830, LOC_Os07g02240, LOC_Os03g60400, LOC_Os09g32020,
LOC_Os05g11890, LOC_Os12g29390, LOC_Os04g52260, LOC_Os04g49060, LOC_Os05g11570, LOC_Os09g21110, LOC_Os09g37920, LOC_Os10g41660, LOC_Os05g29020, LOC_Os01g32710, LOC_Os10g39460, LOC_Os12g41740, LOC_Os08g31930, LOC_Os02g39040, LOC_Os02g08070, LOC_Os02g10820, LOC_Os11g06550, LOC_Os06g47060, LOC_Os10g31770, LOC_Os03g04300, LOC_Os01g02170, LOC_Os04g14980, LOC_Os01g64130, LOC_Os04g50208, LOC_Os02g33080,
LOC_Os03g46230, LOC_Os12g09840, LOC_Os03g02280, LOC_Os01g13320, LOC_Os03g13700, LOC_Os03g63730, LOC_Os12g15510, LOC_Os08g35220, LOC_Os04g35080, LOC_Os07g14220, LOC_Os07g03260, LOC_Os02g30570, LOC_Os04g43610, LOC_Os04g06244, LOC_Os08g28190, LOC_Os09g25600, LOC_Os01g27000, LOC_Os08g22054, LOC_Os07g24710, LOC_Os04g52290, LOC_Os11g04174, LOC_Os04g23660, LOC_Os05g07050, LOC_Os12g38660, LOC_Os01g34420,
LOC_Os02g05120, LOC_Os01g48380, LOC_Os02g43950, LOC_Os12g27800, LOC_Os03g04580, LOC_Os06g50880, LOC_Os07g17950, LOC_Os10g15140, LOC_Os09g35010, LOC_Os08g36840, LOC_Os12g18010, LOC_Os01g34390, LOC_Os12g32260, LOC_Os04g12950, LOC_Os03g40070, LOC_Os02g01830, LOC_Os05g04110, LOC_Os03g56360, LOC_Os03g11600, LOC_Os08g09360, LOC_Os05g43810, LOC_Os03g03890, LOC_Os05g15030, LOC_Os12g11980, LOC_Os01g21585,
LOC_Os02g16600, LOC_Os01g42720, LOC_Os05g49340, LOC_Os10g40600, LOC_Os01g41060, LOC_Os09g30478, LOC_Os02g46820, LOC_Os01g37900, LOC_Os10g23980, LOC_Os06g17500, LOC_Os12g05394, LOC_Os11g05450, LOC_Os07g26310, LOC_Os09g36619, LOC_Os12g08060, LOC_Os06g08800, LOC_Os01g68420, LOC_Os02g21840, LOC_Os04g02360, LOC_Os11g16830, LOC_Os12g04860, LOC_Os03g55704, LOC_Os06g14390, LOC_Os02g46710, LOC_Os06g24640,
LOC_Os12g31580, LOC_Os09g38600, LOC_Os02g36540, LOC_Os05g14820, LOC_Os01g07382, LOC_Os02g03310, LOC_Os03g16970, LOC_Os01g35149, LOC_Os01g59310, LOC_Os06g19940, LOC_Os04g45650, LOC_Os04g22220, LOC_Os03g18880, LOC_Os06g46240, LOC_Os01g01115, LOC_Os08g19810, LOC_Os05g45900, LOC_Os10g20420, LOC_Os01g31090, LOC_Os09g27850, LOC_Os10g25980, LOC_Os02g09670, LOC_Os09g35770, LOC_Os04g51700, LOC_Os07g07654,
LOC_Os02g17920, LOC_Os11g30520, LOC_Os04g49739, LOC_Os10g36340, LOC_Os12g02950, LOC_Os06g06740, LOC_Os10g20750, LOC_Os09g15550, LOC_Os02g51100, LOC_Os04g18920, LOC_Os02g37870, LOC_Os06g35450, LOC_Os10g30270, LOC_Os01g54900, LOC_Os01g07640, LOC_Os09g27310, LOC_Os12g01810, LOC_Os04g51540, LOC_Os12g03000, LOC_Os01g36870, LOC_Os05g25610, LOC_Os11g10420, LOC_Os06g50920, LOC_Os04g44400, LOC_Os08g18140,
LOC_Os09g38030, LOC_Os12g35970, LOC_Os01g59480, LOC_Os11g39220, LOC_Os05g18650, LOC_Os01g70525, LOC_Os11g47770, LOC_Os05g03500, LOC_Os02g40420, LOC_Os01g08660, LOC_Os09g03780, LOC_Os06g45970, LOC_Os08g37800, LOC_Os09g32968, LOC_Os06g42970, LOC_Os02g35650, LOC_Os08g04040, LOC_Os02g44690, LOC_Os12g09584, LOC_Os01g09310, LOC_Os04g01990, LOC_Os07g31850, LOC_Os03g12690, LOC_Os01g46040, LOC_Os01g55300,
LOC_Os04g32260, LOC_Os02g08100, LOC_Os10g31030, LOC_Os05g27610, LOC_Os03g15310, LOC_Os04g02330, LOC_Os02g27180, LOC_Os10g28840, LOC_Os12g16300, LOC_Os08g23090, LOC_Os07g07709, LOC_Os08g22018, LOC_Os12g05080, LOC_Os01g40720, LOC_Os04g24070, LOC_Os07g04550, LOC_Os03g59440, LOC_Os11g01710, LOC_Os11g31020, LOC_Os03g05460, LOC_Os01g40640, LOC_Os01g60790, LOC_Os02g01920, LOC_Os01g10440, LOC_Os04g38800,
LOC_Os07g19400, LOC_Os08g39710, LOC_Os12g04380, LOC_Os05g48180, LOC_Os10g06970, LOC_Os11g23040, LOC_Os01g51100, LOC_Os01g35860, LOC_Os06g48260, LOC_Os10g04630, LOC_Os08g12670, LOC_Os02g53580, LOC_Os07g27920, LOC_Os02g58510, LOC_Os02g22200, LOC_Os05g24170, LOC_Os01g08580, LOC_Os01g13590, LOC_Os03g52310, LOC_Os06g34470, LOC_Os04g54090, LOC_Os04g30200, LOC_Os12g32499, LOC_Os08g44960, LOC_Os01g54030,
LOC_Os06g40500, LOC_Os06g24610, LOC_Os07g33690, LOC_Os10g12610, LOC_Os02g17240, LOC_Os08g43000, LOC_Os12g34820, LOC_Os03g12620, LOC_Os03g50260, LOC_Os06g29860, LOC_Os02g16560, LOC_Os09g10250, LOC_Os05g32020, LOC_Os01g67820, LOC_Os06g46020, LOC_Os12g10030, LOC_Os05g11700, LOC_Os05g33150, LOC_Os05g05640, LOC_Os03g01420, LOC_Os06g48870, LOC_Os03g32540, LOC_Os06g42340, LOC_Os10g39860, LOC_Os08g16840,
LOC_Os02g53680, LOC_Os06g19220, LOC_Os01g71460, LOC_Os08g24760, LOC_Os03g32930, LOC_Os01g51480, LOC_Os03g54220, LOC_Os04g30430, LOC_Os08g25230, LOC_Os03g27550, LOC_Os03g60630, LOC_Os06g17510, LOC_Os04g13860, LOC_Os01g67940, LOC_Os01g20010, LOC_Os11g13710, LOC_Os01g57430, LOC_Os12g41340, LOC_Os04g40330, LOC_Os07g41490, LOC_Os11g45590, LOC_Os02g04180, LOC_Os05g28210, LOC_Os03g64350, LOC_Os11g37190,
LOC_Os09g11150, LOC_Os07g40670, LOC_Os04g57210, LOC_Os12g41970, LOC_Os01g05560, LOC_Os01g63050, LOC_Os12g16760, LOC_Os06g07160, LOC_Os05g34770, LOC_Os04g10460, LOC_Os04g30000, LOC_Os06g39880, LOC_Os03g42200, LOC_Os08g35460, LOC_Os01g54230, LOC_Os07g01920, LOC_Os02g27600, LOC_Os10g28750, LOC_Os07g43440, LOC_Os09g31350, LOC_Os11g10960, LOC_Os06g50770, LOC_Os03g60660, LOC_Os01g34190, LOC_Os11g41875,
LOC_Os07g35520, LOC_Os07g29150, LOC_Os10g11320, LOC_Os08g14360, LOC_Os11g43430, LOC_Os02g14180, LOC_Os08g40070, LOC_Os03g13325, LOC_Os03g62530, LOC_Os05g46390, LOC_Os02g33050, LOC_Os04g42460, LOC_Os07g14180, LOC_Os12g34920, LOC_Os01g70100, LOC_Os01g31110, LOC_Os01g56990, LOC_Os12g32750, LOC_Os08g14650, LOC_Os10g32990, LOC_Os05g02620, LOC_Os08g03460, LOC_Os06g19870, LOC_Os01g16146, LOC_Os06g01980,
LOC_Os01g50230, LOC_Os01g55410, LOC_Os09g19880, LOC_Os05g06360, LOC_Os04g07540, LOC_Os05g10420, LOC_Os01g45780, LOC_Os02g13630, LOC_Os11g02810, LOC_Os10g24110, LOC_Os07g35220, LOC_Os06g08350, LOC_Os12g07760, LOC_Os05g11550, LOC_Os06g46710, LOC_Os04g29040, LOC_Os03g52000, LOC_Os11g34320, LOC_Os07g33300, LOC_Os12g42230, LOC_Os03g57010, LOC_Os10g27430, LOC_Os03g41260, LOC_Os12g07680, LOC_Os02g55140,
LOC_Os08g35920, LOC_Os01g13650, LOC_Os09g02430, LOC_Os03g29930, LOC_Os03g61750, LOC_Os02g47430, LOC_Os12g38900, LOC_Os10g34280, LOC_Os07g36170, LOC_Os10g03270, LOC_Os01g18500, LOC_Os10g29060, LOC_Os07g46360, LOC_Os08g04260, LOC_Os02g01160, LOC_Os07g45000, LOC_Os10g34902, LOC_Os07g25600, LOC_Os06g45800, LOC_Os04g03600, LOC_Os06g42300, LOC_Os01g16610, LOC_Os05g36940, LOC_Os07g14470, LOC_Os08g30730,
LOC_Os08g08070, LOC_Os03g17780, LOC_Os12g25760, LOC_Os05g38890, LOC_Os03g55470, LOC_Os05g32710, LOC_Os01g40820, LOC_Os03g16660, LOC_Os06g46880, LOC_Os02g47490, LOC_Os03g17070, LOC_Os06g16530, LOC_Os11g35890, LOC_Os05g46330, LOC_Os03g62750, LOC_Os11g39690, LOC_Os11g07480, LOC_Os08g32090, LOC_Os03g11614, LOC_Os09g39930, LOC_Os11g34700, LOC_Os04g58380, LOC_Os01g73100, LOC_Os03g30160, LOC_Os04g53606,
LOC_Os08g03579, LOC_Os05g43960, LOC_Os06g23030, LOC_Os03g16090, LOC_Os08g40170, LOC_Os04g14360, LOC_Os08g24070, LOC_Os05g03620, LOC_Os01g02060, LOC_Os06g36980, LOC_Os03g57040, LOC_Os01g11740, LOC_Os12g09620, LOC_Os03g56990, LOC_Os10g10929, LOC_Os12g41880, LOC_Os09g27180, LOC_Os06g28860, LOC_Os05g11210, LOC_Os06g06870, LOC_Os08g39810, LOC_Os06g03160, LOC_Os03g06710, LOC_Os03g16110, LOC_Os03g58640,
LOC_Os06g30830, LOC_Os04g06670, LOC_Os09g26270, LOC_Os08g44040, LOC_Os03g55330, LOC_Os01g09270, LOC_Os03g47860, LOC_Os09g02490, LOC_Os02g47650, LOC_Os10g41070, LOC_Os04g39050, LOC_Os03g59930, LOC_Os07g16180, LOC_Os03g10170, LOC_Os02g33160, LOC_Os05g10230, LOC_Os02g14170, LOC_Os10g01460, LOC_Os04g05580, LOC_Os01g20894, LOC_Os11g17760, LOC_Os05g34140, LOC_Os01g49930, LOC_Os10g06910, LOC_Os02g05880,
LOC_Os01g53140, LOC_Os11g47950, LOC_Os02g55770, LOC_Os08g03990, LOC_Os07g29600, LOC_Os09g16910, LOC_Os06g51070, LOC_Os06g12990, LOC_Os03g50730, LOC_Os03g25370, LOC_Os09g29350, LOC_Os01g09720, LOC_Os05g40820, LOC_Os06g21590, LOC_Os09g27690, LOC_Os04g22640, LOC_Os12g04000, LOC_Os08g09900, LOC_Os08g37590, LOC_Os02g15630, LOC_Os01g63840, LOC_Os12g07350, LOC_Os06g05400, LOC_Os01g43060, LOC_Os08g07830,
PHR2, LOC_Os09g32830, LOC_Os06g42140, LOC_Os04g07750, LOC_Os01g43410, LOC_Os03g08850, LOC_Os08g25080, LOC_Os01g18250, LOC_Os09g19940, LOC_Os06g05960, LOC_Os04g02730, LOC_Os09g38890, LOC_Os03g52200, LOC_Os05g05470, LOC_Os08g05770, LOC_Os09g03680, LOC_Os03g58270, LOC_Os08g20610, LOC_Os01g73180, LOC_Os07g41570, LOC_Os01g39760, LOC_Os01g07350, LOC_Os01g15950, LOC_Os03g43730, LOC_Os06g12410,
LOC_Os01g14170, LOC_Os11g26240, LOC_Os05g02060, LOC_Os02g37900, LOC_Os11g43300, LOC_Os09g14690, LOC_Os11g37510, LOC_Os05g48300, LOC_Os01g12350, LOC_Os04g15550, LOC_Os06g30210, LOC_Os11g17910, LOC_Os08g25680, LOC_Os02g46370, LOC_Os09g17180, LOC_Os01g64990, LOC_Os10g38850, LOC_Os02g45470, LOC_Os11g16430, LOC_Os03g24890, LOC_Os11g10480, LOC_Os11g24290, LOC_Os04g40790, LOC_Os02g26910, LOC_Os02g37880,
LOC_Os05g15720, LOC_Os10g17489, LOC_Os03g20530, LOC_Os01g09830, LOC_Os12g10100, LOC_Os06g22120, LOC_Os06g24500, LOC_Os06g24160, LOC_Os09g24560, LOC_Os01g21290, LOC_Os01g71690, LOC_Os02g29300, LOC_Os02g48700, LOC_Os05g14100, LOC_Os06g11850, LOC_Os03g41419, LOC_Os02g12720, LOC_Os06g26130, LOC_Os06g05240, LOC_Os10g24070, LOC_Os01g51730, LOC_Os11g39940, LOC_Os12g30950, LOC_Os08g13900, LOC_Os03g08380,
LOC_Os04g44170, LOC_Os01g05680, LOC_Os12g01350, LOC_Os01g45380, LOC_Os08g36000, LOC_Os11g02650, LOC_Os03g41570, LOC_Os05g10820, LOC_Os08g23460, LOC_Os07g14640, LOC_Os06g40390, LOC_Os07g28800, LOC_Os05g20110, LOC_Os08g06880, LOC_Os08g32570, LOC_Os03g10700, LOC_Os06g10690, LOC_Os11g20010, LOC_Os11g45710, LOC_Os06g51300, LOC_Os09g12950, LOC_Os07g41190, LOC_Os10g35330, LOC_Os02g56950, LOC_Os05g48100,
LOC_Os01g58990, LOC_Os03g55320, LOC_Os11g26990, LOC_Os01g08640, LOC_Os01g37810, LOC_Os07g01580, LOC_Os12g03510, LOC_Os07g41730, LOC_Os05g33680, LOC_Os01g35950, LOC_Os11g36570, LOC_Os09g19734, LOC_Os03g18220, LOC_Os06g10330, LOC_Os03g31706, LOC_Os03g21170, LOC_Os01g37850, LOC_Os05g35550, LOC_Os05g49280, LOC_Os03g53080, LOC_Os11g02210, LOC_Os12g12750, LOC_Os05g28320, LOC_Os07g25980, LOC_Os07g22450,
LOC_Os01g02990, LOC_Os09g16500, LOC_Os06g17700, LOC_Os06g17580, LOC_Os11g03190, LOC_Os02g32180, LOC_Os07g40090, LOC_Os12g23460, LOC_Os02g57340, LOC_Os07g40530, LOC_Os12g31440, LOC_Os01g45070, LOC_Os07g09060, LOC_Os03g49650, LOC_Os02g50060, LOC_Os07g42770, LOC_Os03g35849, LOC_Os05g51790, LOC_Os01g22720, LOC_Os08g10090, LOC_Os01g37800, LOC_Os12g42120, LOC_Os01g71490, LOC_Os03g44750, LOC_Os08g05260,
LOC_Os09g10000, LOC_Os10g09750, LOC_Os07g36500, LOC_Os01g27910, LOC_Os05g38690, LOC_Os01g70810, LOC_Os03g56760, LOC_Os01g68010, LOC_Os01g68260, LOC_Os04g55850, LOC_Os08g05430, LOC_Os06g12940, LOC_Os10g01520, LOC_Os12g41270, LOC_Os04g52560, LOC_Os08g44220, LOC_Os02g09750, LOC_Os04g08460, LOC_Os03g60380, LOC_Os11g20260, LOC_Os07g32900, LOC_Os02g10450, LOC_Os03g62550, LOC_Os10g37468, LOC_Os06g10170,
LOC_Os09g19136, LOC_Os04g34480, LOC_Os04g36610, LOC_Os04g53960, LOC_Os11g35090, LOC_Os05g46560, LOC_Os01g02180, LOC_Os09g27610, LOC_Os01g36610, LOC_Os09g37006, LOC_Os01g34810, LOC_Os04g17590, LOC_Os05g35580, LOC_Os12g27280, LOC_Os07g41970, LOC_Os07g08170, LOC_Os05g33320, LOC_Os06g09500, LOC_Os07g23494, LOC_Os12g16790, LOC_Os03g18250, LOC_Os10g26650, LOC_Os09g36290, LOC_Os12g39640, LOC_Os07g12330,
LOC_Os07g26550, LOC_Os09g32940, LOC_Os02g13390, LOC_Os03g11734, LOC_Os08g26650, LOC_Os05g05920, LOC_Os12g44160, LOC_Os01g34970, LOC_Os03g32660, LOC_Os10g41470, LOC_Os11g04050, LOC_Os06g41600, LOC_Os01g23520, LOC_Os10g42270, LOC_Os07g41480, LOC_Os10g41440, LOC_Os08g15340, LOC_Os10g37660, LOC_Os03g34040, LOC_Os01g41280, LOC_Os03g12320, LOC_Os01g50790, LOC_Os02g04730, LOC_Os07g27980, LOC_Os06g03180,
LOC_Os10g09310, LOC_Os01g21560, LOC_Os01g74630, LOC_Os01g74180, LOC_Os07g40590, LOC_Os05g09350, LOC_Os04g43380, LOC_Os11g35310, LOC_Os03g44340, LOC_Os10g31300, LOC_Os10g33500, LOC_Os08g14550, LOC_Os03g18210, LOC_Os03g25250, LOC_Os08g31814, LOC_Os03g02080, LOC_Os10g25060, LOC_Os01g36860, LOC_Os09g08760, LOC_Os04g33630, LOC_Os01g20720, LOC_Os06g31860, LOC_Os04g12550, LOC_Os05g16410, LOC_Os01g40990,
LOC_Os05g05220, LOC_Os11g06000, LOC_Os12g15540, LOC_Os01g33060, LOC_Os01g13170, LOC_Os05g27640, LOC_Os02g05280, LOC_Os03g50940, LOC_Os09g37870, LOC_Os02g41570, LOC_Os04g33870, LOC_Os05g24060, LOC_Os09g24480, LOC_Os07g43820, LOC_Os02g37470, LOC_Os09g28440, LOC_Os03g13770, LFNR1, LOC_Os11g26210, LOC_Os08g33700, LOC_Os04g40370, LOC_Os12g09140, LOC_Os12g13150, LOC_Os03g03750, LOC_Os12g41930,
LOC_Os06g44650, LOC_Os01g18730, LOC_Os06g29710, LOC_Os05g03830, LOC_Os08g34850, LOC_Os12g32210, LOC_Os12g13880, LOC_Os12g17350, LOC_Os04g05860, LOC_Os09g30498, LOC_Os07g06660, LOC_Os03g21650, LOC_Os12g17290, LOC_Os02g51540, LOC_Os03g13640, LOC_Os05g23180, LOC_Os04g43300, LOC_Os02g45140, LOC_Os12g42590, LOC_Os09g14400, LOC_Os01g33900, LOC_Os06g18680, LOC_Os08g01660, LOC_Os01g60480, LOC_Os02g03250,
LOC_Os05g05740, LOC_Os09g35870, LOC_Os03g46490, LOC_Os06g41720, LOC_Os10g23004, LOC_Os01g67900, LOC_Os11g38630, LOC_Os03g55480, LOC_Os02g57270, LOC_Os05g02690, LOC_Os10g33230, LOC_Os07g31660, LOC_Os07g23140, LOC_Os10g38630, LOC_Os09g15880, LOC_Os02g41980, LOC_Os12g37570, LOC_Os01g25040, LOC_Os07g41750, LOC_Os01g13490, LOC_Os01g07050, LOC_Os02g34270, LOC_Os10g27990, LOC_Os03g11240, LOC_Os01g61470,
LOC_Os02g10300, LOC_Os05g49620, LOC_Os04g06650, LOC_Os09g18450, LOC_Os02g44180, LOC_Os03g24880, LOC_Os10g36680, LOC_Os02g33420, LOC_Os04g50200, LOC_Os03g32119, LOC_Os07g48440, LOC_Os11g22050, LOC_Os06g25000, LOC_Os01g12090, LOC_Os05g20640, LOC_Os12g10500, LOC_Os10g26290, LOC_Os12g34510, LOC_Os06g22110, LOC_Os11g28390, LOC_Os07g07160, LOC_Os06g08830, LOC_Os04g07350, LOC_Os02g18550, LOC_Os11g39270,
LOC_Os04g38400, LOC_Os10g22760, LOC_Os04g14470, LOC_Os03g27710, LOC_Os12g26530, LOC_Os05g37170, LOC_Os02g49960, LOC_Os02g01630, LOC_Os01g38090, LOC_Os09g39034, LOC_Os09g28250, LOC_Os12g40560, LOC_Os01g17030, LOC_Os05g34190, LOC_Os11g36660, LOC_Os03g54160, LOC_Os01g18470, LOC_Os12g40770, LOC_Os08g26460, LOC_Os05g00994, LOC_Os03g59880, LOC_Os07g23540, LOC_Os05g18120, LOC_Os03g62780, LOC_Os05g08570,
LOC_Os03g17440, LOC_Os01g44190, LOC_Os07g13780, LOC_Os02g51280, LOC_Os11g14000, LOC_Os03g47410, LOC_Os08g35580, LOC_Os05g29730, LOC_Os08g04720, LOC_Os09g31506, LOC_Os01g36630, LOC_Os02g07770, LOC_Os08g44480, LOC_Os10g18700, LOC_Os12g03440, LOC_Os03g55000, LOC_Os06g30250, LOC_Os12g05334, LOC_Os10g23050, LOC_Os11g34860, LOC_Os01g59340, LOC_Os03g47246, LOC_Os02g04600, LOC_Os11g25140, LOC_Os04g26510,
LOC_Os06g49120, LOC_Os11g42160, LOC_Os09g32976, LOC_Os07g44630, LOC_Os12g22600, LOC_Os07g05690, LOC_Os01g11340, LOC_Os05g02080, LOC_Os08g03530, LOC_Os10g05800, LOC_Os02g32570, LOC_Os06g05520, LOC_Os12g04800, LOC_Os03g03470, LOC_Os03g53760, LOC_Os06g34710, LOC_Os09g08300, LOC_Os06g47140, LOC_Os12g25870, LOC_Os05g38580, LOC_Os11g43760, LOC_Os07g05620, LOC_Os03g57940, LOC_Os12g43870, LOC_Os09g39090,
LOC_Os09g06800, LOC_Os02g27140, LOC_Os01g45030, LOC_Os06g50050, LOC_Os04g49180, LOC_Os06g13470, LOC_Os11g03760, LOC_Os08g23360, LOC_Os04g45610, LOC_Os07g05160, LOC_Os07g06130, LOC_Os08g19374, LOC_Os06g51270, LOC_Os03g41879, LOC_Os08g39490, LOC_Os08g36150, LOC_Os02g31280, LOC_Os07g15440, LOC_Os11g01290, LOC_Os10g29940, LOC_Os07g04510, LOC_Os11g20430, LOC_Os03g01170, LOC_Os05g30900, LOC_Os03g50110,
LOC_Os03g07350, LOC_Os05g18540, LOC_Os07g48840, LOC_Os04g38310, LOC_Os02g36300, LOC_Os12g17400, LOC_Os04g20090, LOC_Os09g27030, LOC_Os01g18744, LOC_Os10g37520, LOC_Os06g46400, LOC_Os07g33080, LOC_Os07g43160, LOC_Os05g38300, LOC_Os05g08890, LOC_Os05g40000, LOC_Os02g26900, LOC_Os04g33470, LOC_Os12g10490, LOC_Os06g09790, LOC_Os10g34810, LOC_Os04g30010, LOC_Os04g13410, LOC_Os03g17450, LOC_Os09g16090,
LOC_Os09g20340, LOC_Os06g08730, LOC_Os06g33340, LOC_Os02g57640, LOC_Os04g38580, LOC_Os08g17480, LOC_Os02g07690, LOC_Os01g40000, LOC_Os09g09210, LOC_Os10g12090, LOC_Os01g28184, LOC_Os08g29740, LOC_Os07g08850, LOC_Os07g07010, LOC_Os04g07470, LOC_Os05g18419, LOC_Os02g01480, LOC_Os01g11850, LOC_Os07g13050, LOC_Os03g03340, LOC_Os01g25600, LOC_Os05g47830, LOC_Os07g20510, LOC_Os02g18250, LOC_Os07g39430,
LOC_Os05g49100, LOC_Os12g40530, LOC_Os10g29070, LOC_Os12g14030, LOC_Os08g04530, LOC_Os08g41840, LOC_Os04g35890, LOC_Os02g01810, LOC_Os03g24170, IRX14, LOC_Os03g58140, LOC_Os08g45270, LOC_Os08g05170, LOC_Os01g70800, LOC_Os11g18890, LOC_Os10g40790, LOC_Os07g03090, LOC_Os07g16150, LOC_Os12g30880, LOC_Os11g29480, LOC_Os11g25750, LOC_Os09g04370, LOC_Os05g31830, LOC_Os04g28840, LOC_Os02g41450,
LOC_Os10g30990, LOC_Os10g33990, LOC_Os02g49190, LOC_Os11g06710, LOC_Os07g07800, LOC_Os07g22940, LOC_Os04g45550, LOC_Os03g48600, LOC_Os11g43750, LOC_Os06g07869, LOC_Os02g25780, LOC_Os07g33640, LOC_Os06g35300, LOC_Os01g33160, LOC_Os02g56480, LOC_Os06g22410, LOC_Os06g51250, LOC_Os10g30870, LOC_Os03g46810, LOC_Os07g42690, LOC_Os08g30980, LOC_Os09g36900, LOC_Os01g62700, LOC_Os01g23610, LOC_Os01g38280,
LOC_Os07g12520, LOC_Os04g28290, LOC_Os05g23460, LOC_Os10g04610, LOC_Os11g11680, LOC_Os05g43880, LOC_Os01g43540, LOC_Os08g20636, LOC_Os06g44040, LOC_Os03g04990, LOC_Os06g20830, LOC_Os06g08280, LOC_Os01g68860, LOC_Os08g05290, LOC_Os10g24330, LOC_Os03g27960, LOC_Os12g35640, LOC_Os08g17630, LOC_Os06g45600, LOC_Os08g05460, LOC_Os10g06700, LOC_Os02g40720, LOC_Os03g06700, LOC_Os01g35789, LOC_Os02g45630,
LOC_Os04g54780, LOC_Os03g54890, LOC_Os02g36360, LOC_Os04g35160, LOC_Os08g01950, LOC_Os08g31080, LOC_Os03g31190, LOC_Os12g22390, LOC_Os05g13590, LOC_Os05g45500, LOC_Os11g11340, LOC_Os01g57370, LOC_Os01g32140, LOC_Os01g10040, LOC_Os07g17490, LOC_Os09g02680, LOC_Os02g37220, LOC_Os03g13530, LOC_Os07g14350, LOC_Os02g15760, LOC_Os03g43210, LOC_Os02g09710, LOC_Os02g41550, LOC_Os12g10830, LOC_Os09g20500,
LOC_Os02g56750, LOC_Os11g06420, LOC_Os01g29710, LOC_Os03g48490, LOC_Os11g32540, LOC_Os02g57720, LOC_Os02g54910, LOC_Os11g09450, LOC_Os11g42380, LOC_Os01g70370, LOC_Os06g34690, LOC_Os03g48940, LOC_Os05g40640, LOC_Os11g38280, LOC_Os06g28330, LOC_Os05g20460, LOC_Os07g08230, LOC_Os12g37850, LOC_Os08g07300, LOC_Os08g15490, LOC_Os02g43830, LOC_Os12g27560, LOC_Os11g08720, LOC_Os11g37710, LOC_Os02g01940,
LOC_Os07g42050, LOC_Os06g37530, LOC_Os10g08014, LOC_Os12g41140, LOC_Os01g38520, LOC_Os12g06270, LOC_Os01g40670, LOC_Os06g49660, LOC_Os06g19250, LOC_Os07g26920, LOC_Os01g53260, LOC_Os10g42390, LOC_Os01g70150, LOC_Os02g56014, LOC_Os08g03550, LOC_Os05g07430, LOC_Os06g01620, LOC_Os11g42360, LOC_Os01g64390, LOC_Os02g13900, LOC_Os12g41210, LOC_Os05g15370, LOC_Os08g08040, LOC_Os09g36010, LOC_Os07g46440,
LOC_Os08g25430, LOC_Os03g28310, LOC_Os07g33540, LOC_Os05g36380, LOC_Os06g05910, LOC_Os06g03920, LOC_Os09g36250, LOC_Os11g01880, LOC_Os03g04260, LOC_Os05g13530, LOC_Os01g52700, LOC_Os03g02620, LOC_Os07g47160, LOC_Os02g08120, LOC_Os07g32979, LOC_Os01g64530, LOC_Os01g60500, LOC_Os05g00992, LOC_Os04g25820, LOC_Os02g28030, LOC_Os10g01430, LOC_Os09g08540, LOC_Os11g41270, LOC_Os04g27330, LOC_Os12g13740,
LOC_Os01g32439, LOC_Os03g05580, LOC_Os01g31780, LOC_Os09g32220, LOC_Os11g18044, LOC_Os05g50440, LOC_Os08g33920, LOC_Os01g23970, LOC_Os08g01600, LOC_Os03g44840, LOC_Os12g07800, LOC_Os12g40115, LOC_Os02g07400, LOC_Os11g14810, LOC_Os05g27770, LOC_Os04g16580, LOC_Os06g39520, LOC_Os07g35390, LOC_Os08g04120, LOC_Os07g18090, LOC_Os02g54710, LOC_Os09g04080, LOC_Os11g19810, LOC_Os10g41850, LOC_Os05g03060,
LOC_Os10g22150, LOC_Os12g24870, LOC_Os08g17530, LOC_Os09g25150, LOC_Os08g03810, LOC_Os01g57082, LOC_Os01g46300, LOC_Os06g50760, LOC_Os08g32340, LOC_Os04g20990, LOC_Os02g53310, LOC_Os04g06950, LOC_Os03g10710, LOC_Os12g22970, LOC_Os07g12740, LOC_Os08g42920, LOC_Os01g64800, LOC_Os03g50220, LOC_Os03g27260, LOC_Os10g25740, LOC_Os05g08480, LOC_Os11g16450, LOC_Os10g28914, LOC_Os06g02330, LOC_Os08g37950,
LOC_Os04g38480, LOC_Os10g04770, LOC_Os12g21500, LOC_Os11g37290, LOC_Os01g62560, LOC_Os05g08360, LOC_Os09g10470, LOC_Os12g19920, LOC_Os04g47370, LOC_Os05g27790, LOC_Os07g07580, LOC_Os08g35110, LOC_Os08g20644, LOC_Os11g32900, LOC_Os06g03600, LOC_Os02g21230, LOC_Os11g32460, LOC_Os02g51650, LOC_Os11g01010, LOC_Os01g10560, LOC_Os03g48850, LOC_Os12g22640, LOC_Os02g35500, LOC_Os11g36910, LOC_Os01g59940,
LOC_Os02g10550, LOC_Os03g11660, LOC_Os01g42100, LOC_Os02g33750, LOC_Os11g03270, LOC_Os09g17270, LOC_Os10g23840, LOC_Os04g27820, LOC_Os01g18970, LOC_Os05g34914, LOC_Os11g06930, LOC_Os12g01220, LOC_Os01g74360, LOC_Os06g14500, LOC_Os01g74060, LOC_Os03g50610, LOC_Os03g53730, LOC_Os09g36950, LOC_Os11g25770, LOC_Os01g43290, LOC_Os07g24100, LOC_Os06g17130, LOC_Os12g42280, LOC_Os02g33610, LOC_Os07g44130,
LOC_Os03g10340, LOC_Os02g16110, LOC_Os06g20520, LOC_Os01g71660, LOC_Os10g38450, LOC_Os07g06440, LOC_Os05g04190, LOC_Os06g19110, LOC_Os07g40434, LOC_Os02g19220, LOC_Os05g40120, LOC_Os03g06210, LOC_Os02g12220, LOC_Os10g21020, LOC_Os07g29210, LOC_Os05g43800, LOC_Os03g61330, LOC_Os08g13730, LOC_Os06g09830, LOC_Os08g43590, LOC_Os02g53770, LOC_Os04g58990, LOC_Os09g07570, LOC_Os04g52650, LOC_Os01g06320,
LOC_Os08g08230, LOC_Os03g18480, LOC_Os07g08660, LOC_Os01g19200, LOC_Os01g42950, LOC_Os12g07120, LOC_Os12g35990, LOC_Os05g43650, LOC_Os08g09820, LOC_Os10g42750, LOC_Os10g30550, LOC_Os12g12590, LOC_Os11g35340, LOC_Os07g38010, LOC_Os04g56350, LOC_Os06g47120, LOC_Os01g01960, LOC_Os04g28970, LOC_Os05g12500, LOC_Os09g10120, LOC_Os01g61300, LOC_Os11g42050, LOC_Os06g35950, LOC_Os09g26470, LOC_Os01g06550,
LOC_Os03g62770, LOC_Os01g54010, LOC_Os07g36840, LOC_Os01g21650, LOC_Os06g12640, LOC_Os09g15800, LOC_Os04g58780, LOC_Os04g25480, LOC_Os10g09529, LOC_Os09g20370, LOC_Os10g18980, LOC_Os02g57010, LOC_Os07g29180, LOC_Os06g50290, LOC_Os01g34460, LOC_Os06g17800, LOC_Os11g29670, LOC_Os09g26230, LOC_Os05g48350, LOC_Os04g36840, LOC_Os04g33710, LOC_Os11g12810, LOC_Os10g02400, LOC_Os09g32190, LOC_Os07g32320,
LOC_Os12g07720, LOC_Os04g53340, LOC_Os10g15230, LOC_Os02g39170, LOC_Os10g30580, LOC_Os02g49350, LOC_Os06g12120, LOC_Os05g12720, LOC_Os06g30460, LOC_Os02g30630, LOC_Os11g02680, LOC_Os07g10240, LOC_Os03g02540, LOC_Os02g48122, LOC_Os03g58910, LOC_Os04g08160, LOC_Os07g39000, LOC_Os12g18250, LOC_Os01g14180, LOC_Os12g14830, LOC_Os02g35750, LOC_Os07g47910, LOC_Os11g35070, LOC_Os07g09640, LOC_Os04g55480,
LOC_Os10g36190, LOC_Os12g37480, LOC_Os08g18030, LOC_Os08g23100, LOC_Os03g01100, LOC_Os01g21270, LOC_Os01g29740, LOC_Os03g48320, LOC_Os08g34870, LOC_Os07g11710, LOC_Os11g22130, LOC_Os10g34200, LOC_Os11g34150, LOC_Os08g32420, LOC_Os05g26420, LOC_Os08g11060, LOC_Os12g20290, LOC_Os05g27960, LOC_Os01g07610, LOC_Os12g32950, LOC_Os04g13320, LOC_Os07g29110, LOC_Os03g26310, LOC_Os06g40120, LOC_Os06g17070,
LOC_Os03g63330, LOC_Os01g12890, LOC_Os06g14190, LOC_Os12g21734, LOC_Os10g08570, LOC_Os01g29040, LOC_Os01g10180, LOC_Os01g56420, LOC_Os11g36740, LOC_Os11g29750, LOC_Os01g61350, LOC_Os01g08790, LOC_Os11g22660, LOC_Os06g46210, LOC_Os01g48210, LOC_Os04g32710, LOC_Os09g25480, LOC_Os03g57740, LOC_Os05g24890, LOC_Os01g41510, LOC_Os01g03220, LOC_Os05g49290, LOC_Os12g13810, LOC_Os05g41440, LOC_Os09g12450,
LOC_Os11g10810, LOC_Os11g05110, LOC_Os03g17850, LOC_Os01g28930, LOC_Os07g06070, LOC_Os12g06910, LOC_Os07g04180, LOC_Os09g23660, LOC_Os02g28680, LOC_Os01g15640, LOC_Os10g18720, LOC_Os04g17720, ChrUn.fgenesh.gene.83, LOC_Os07g44100, LOC_Os12g18130, LOC_Os11g31600, LOC_Os08g15600, LOC_Os06g09940, LOC_Os05g14770, LOC_Os12g23890, LOC_Os12g42600, LOC_Os10g07544, LOC_Os03g04330, LOC_Os05g30990, LOC_Os12g16860,
LOC_Os10g02950, LOC_Os01g38440, LOC_Os08g11520, LOC_Os02g41820, LOC_Os03g36670, LOC_Os11g27710, LOC_Os09g05110, LOC_Os12g35920, LOC_Os07g17570, LOC_Os03g48380, LOC_Os11g26660, LOC_Os01g64910, LOC_Os11g34770, LOC_Os06g21880, LOC_Os07g08210, LOC_Os08g10770, LOC_Os08g39200, LOC_Os12g29110, LOC_Os12g11730, LOC_Os01g41300, LOC_Os03g31240, LOC_Os05g39370, LOC_Os04g39660, LOC_Os12g16130, LOC_Os07g24420
